# Purine metabolism - Microbulbifer celer
KEGG pathway mcel00230
Organism: Microbulbifer celer (Prokaryotes > Bacteria > other Gammaproteobacteria > Microbulbifer)
The steps and any description are KEGG's general ones. This genome's genes are matched to them by orthology.
Class: Metabolism > Nucleotide metabolism

[De novo purine biosynthesis, PRPP + glutamine => IMP (module M00048, complete in this genome)]
1. 5-Phospho-alpha-D-ribose 1-diphosphate + L-Glutamine => 5-Phosphoribosylamine. 5-Phosphoribosylamine + Diphosphate + L-Glutamate <=> L-Glutamine + 5-Phospho-alpha-D-ribose 1-diphosphate + H2O (R01072, EC 2.4.2.14). Catalysed by amidophosphoribosyltransferase: purF (LPW13_04430).
2. 5-Phosphoribosylamine => 5'-Phosphoribosylglycinamide. ATP + 5-Phosphoribosylamine + Glycine <=> ADP + Orthophosphate + 5'-Phosphoribosylglycinamide (R04144, EC 6.3.4.13). Catalysed by phosphoribosylamine---glycine ligase: purD (LPW13_13435).
3. 5'-Phosphoribosylglycinamide => 5'-Phosphoribosyl-N-formylglycinamide. 10-Formyltetrahydrofolate + 5'-Phosphoribosylglycinamide <=> Tetrahydrofolate + 5'-Phosphoribosyl-N-formylglycinamide (R04325, EC 2.1.2.2). Catalysed by phosphoribosylglycinamide formyltransferase 1: purN (LPW13_09645).
4. 5'-Phosphoribosyl-N-formylglycinamide => 2-(Formamido)-N1-(5'-phosphoribosyl)acetamidine. ATP + 5'-Phosphoribosyl-N-formylglycinamide + L-Glutamine + H2O <=> ADP + Orthophosphate + 2-(Formamido)-N1-(5'-phosphoribosyl)acetamidine + L-Glutamate (R04463, EC 6.3.5.3). Catalysed by phosphoribosylformylglycinamidine synthase: purL (LPW13_09535).
5. 2-(Formamido)-N1-(5'-phosphoribosyl)acetamidine => Aminoimidazole ribotide. ATP + 2-(Formamido)-N1-(5'-phosphoribosyl)acetamidine <=> ADP + Orthophosphate + Aminoimidazole ribotide (R04208, EC 6.3.3.1). Catalysed by phosphoribosylformylglycinamidine cyclo-ligase: purM (LPW13_09640).
6. Aminoimidazole ribotide => 5-Carboxyamino-1-(5-phospho-D-ribosyl)imidazole. ATP + Aminoimidazole ribotide + HCO3- <=> ADP + Orthophosphate + 5-Carboxyamino-1-(5-phospho-D-ribosyl)imidazole (R07404, EC 6.3.4.18). Catalysed by 5-(carboxyamino)imidazole ribonucleotide synthase: LPW13_15585.
7. 5-Carboxyamino-1-(5-phospho-D-ribosyl)imidazole <=> 1-(5-Phospho-D-ribosyl)-5-amino-4-imidazolecarboxylate (R07405, EC 5.4.99.18). Catalysed by 5-(carboxyamino)imidazole ribonucleotide mutase: purE (LPW13_15590).
8. 1-(5-Phospho-D-ribosyl)-5-amino-4-imidazolecarboxylate <=> 1-(5'-Phosphoribosyl)-5-amino-4-(N-succinocarboxamide)-imidazole. ATP + 1-(5-Phospho-D-ribosyl)-5-amino-4-imidazolecarboxylate + L-Aspartate <=> ADP + Orthophosphate + 1-(5'-Phosphoribosyl)-5-amino-4-(N-succinocarboxamide)-imidazole (R04591, EC 6.3.2.6). Catalysed by phosphoribosylaminoimidazole-succinocarboxamide synthase: LPW13_10955.
9. 1-(5'-Phosphoribosyl)-5-amino-4-(N-succinocarboxamide)-imidazole <=> 1-(5'-Phosphoribosyl)-5-amino-4-imidazolecarboxamide. 1-(5'-Phosphoribosyl)-5-amino-4-(N-succinocarboxamide)-imidazole <=> Fumarate + 1-(5'-Phosphoribosyl)-5-amino-4-imidazolecarboxamide (R04559, EC 4.3.2.2). Catalysed by adenylosuccinate lyase: purB (LPW13_07055).
10. 1-(5'-Phosphoribosyl)-5-amino-4-imidazolecarboxamide => 1-(5'-Phosphoribosyl)-5-formamido-4-imidazolecarboxamide. 10-Formyltetrahydrofolate + 1-(5'-Phosphoribosyl)-5-amino-4-imidazolecarboxamide <=> Tetrahydrofolate + 1-(5'-Phosphoribosyl)-5-formamido-4-imidazolecarboxamide (R04560, EC 2.1.2.3). Catalysed by phosphoribosylaminoimidazolecarboxamide formyltransferase / IMP cyclohydrolase: purH (LPW13_13430).
11. 1-(5'-Phosphoribosyl)-5-formamido-4-imidazolecarboxamide <=> IMP. IMP + H2O <=> 1-(5'-Phosphoribosyl)-5-formamido-4-imidazolecarboxamide (R01127, EC 3.5.4.10). Catalysed by phosphoribosylaminoimidazolecarboxamide formyltransferase / IMP cyclohydrolase: purH.

[Adenine ribonucleotide degradation, AMP => Urate (module M00958, complete in this genome)]
1. AMP => IMP. Reaction R00181. No gene is listed for this step.
2. IMP => Inosine. IMP + H2O <=> Inosine + Orthophosphate (R01126, EC 3.1.3.5, 3.1.3.-). Catalysed by 5'-nucleotidase: LPW13_06930; GMP/IMP 5'-nucleotidase: yrfG (LPW13_16810).
3. From the substrate of step 1: AMP => Adenosine. AMP + H2O <=> Adenosine + Orthophosphate (R00183, EC 3.1.3.5). Catalysed by 5'-nucleotidase: LPW13_06930.
4. Adenosine => Inosine. Adenosine + H2O <=> Inosine + Ammonia (R01560, EC 3.5.4.4). Catalysed by purine-nucleoside/S-methyl-5'-thioadenosine phosphorylase / adenosine deaminase: pgeF (LPW13_11645).
5. Inosine <=> Hypoxanthine. Inosine + Orthophosphate <=> Hypoxanthine + alpha-D-Ribose 1-phosphate (R01863, EC 2.4.2.1). Catalysed by purine-nucleoside/S-methyl-5'-thioadenosine phosphorylase / adenosine deaminase: pgeF.
6. Hypoxanthine => Xanthine. Hypoxanthine + NAD+ + H2O <=> Xanthine + NADH + H+ (R01768, EC 1.17.1.4). Catalysed by xanthine dehydrogenase small subunit: xdhA (LPW13_01395); xanthine dehydrogenase large subunit: xdhB (LPW13_01390).
7. Xanthine => Urate. Xanthine + NAD+ + H2O <=> Urate + NADH + H+ (R02103, EC 1.17.1.4). Catalysed by xanthine dehydrogenase small subunit: xdhA; xanthine dehydrogenase large subunit: xdhB.

[Guanine ribonucleotide biosynthesis, IMP => GDP,GTP (module M00050, complete in this genome)]
1. IMP => Xanthosine 5'-phosphate. IMP + NAD+ + H2O <=> Xanthosine 5'-phosphate + NADH + H+ (R01130, EC 1.1.1.205). Catalysed by IMP dehydrogenase: guaB (LPW13_04725).
2. Xanthosine 5'-phosphate => GMP. ATP + Xanthosine 5'-phosphate + Ammonia <=> AMP + Diphosphate + GMP (R01230, EC 6.3.5.2). Catalysed by GMP synthase (glutamine-hydrolysing): guaA (LPW13_04730). Alternatively: ATP + Xanthosine 5'-phosphate + L-Glutamine + H2O <=> AMP + Diphosphate + GMP + L-Glutamate (R01231, EC 6.3.5.2). Catalysed by GMP synthase (glutamine-hydrolysing): guaA.
3. GMP <=> GDP. ATP + GMP <=> ADP + GDP (R00332, EC 2.7.4.8). Catalysed by guanylate kinase: gmk (LPW13_16275).
4. GDP <=> GTP. ATP + GDP <=> ADP + GTP (R00330, EC 2.7.4.6). Catalysed by nucleoside-diphosphate kinase: ndk (LPW13_03100).

[Adenine ribonucleotide biosynthesis, IMP => ADP,ATP (module M00049, complete in this genome)]
1. IMP => N6-(1,2-Dicarboxyethyl)-AMP. GTP + IMP + L-Aspartate <=> GDP + Orthophosphate + N6-(1,2-Dicarboxyethyl)-AMP (R01135, EC 6.3.4.4). Catalysed by adenylosuccinate synthase: LPW13_14615.
2. N6-(1,2-Dicarboxyethyl)-AMP => AMP. N6-(1,2-Dicarboxyethyl)-AMP <=> Fumarate + AMP (R01083, EC 4.3.2.2). Catalysed by adenylosuccinate lyase: purB.
3. AMP <=> ADP. ATP + AMP <=> 2 ADP (R00127, EC 2.7.4.3). Catalysed by adenylate kinase: adk (LPW13_05290).
4. ADP <=> ATP. ATP + NDP <=> ADP + Nucleoside triphosphate (R00331, EC 2.7.4.6). Catalysed by nucleoside-diphosphate kinase: ndk.

[Deoxyribonucleotide biosynthesis, ADP/GDP/CDP/UDP => dATP/dGTP/dCTP/dUTP (module M00053, complete in this genome)]
1. ADP => dADP. dADP + Thioredoxin disulfide + H2O <=> Thioredoxin + ADP (R02017, EC 1.17.4.1). Catalysed by ribonucleoside-diphosphate reductase alpha chain: LPW13_04235; ribonucleoside-diphosphate reductase beta chain: LPW13_04230.
2. dADP <=> dATP. ATP + dADP <=> ADP + dATP (R01137, EC 2.7.4.6). Catalysed by nucleoside-diphosphate kinase: ndk.
3. New starting compound: GDP => dGDP. dGDP + Thioredoxin disulfide + H2O <=> GDP + Thioredoxin (R02019, EC 1.17.4.1). Catalysed by ribonucleoside-diphosphate reductase alpha chain: LPW13_04235; ribonucleoside-diphosphate reductase beta chain: LPW13_04230.
4. dGDP <=> dGTP. ATP + dGDP <=> ADP + dGTP (R01857, EC 2.7.4.6). Catalysed by nucleoside-diphosphate kinase: ndk.
5. New starting compound: CDP => dCDP. dCDP + Thioredoxin disulfide + H2O <=> Thioredoxin + CDP (R02024, EC 1.17.4.1). Catalysed by ribonucleoside-diphosphate reductase alpha chain: LPW13_04235; ribonucleoside-diphosphate reductase beta chain: LPW13_04230.
6. dCDP => dCTP. ATP + dCDP <=> ADP + dCTP (R02326, EC 2.7.4.6). Catalysed by nucleoside-diphosphate kinase: ndk.
7. New starting compound: UDP => dUDP. dUDP + Thioredoxin disulfide + H2O <=> Thioredoxin + UDP (R02018, EC 1.17.4.1). Catalysed by ribonucleoside-diphosphate reductase alpha chain: LPW13_04235; ribonucleoside-diphosphate reductase beta chain: LPW13_04230.
8. dUDP => dUTP. ATP + dUDP <=> ADP + dUTP (R02331, EC 2.7.4.6). Catalysed by nucleoside-diphosphate kinase: ndk.

[Guanine ribonucleotide degradation, GMP => Urate (module M00959, complete in this genome)]
1. GMP => Guanosine. GMP + H2O <=> Guanosine + Orthophosphate (R01227, EC 3.1.3.5, 3.1.3.-). Catalysed by 5'-nucleotidase: LPW13_06930; GMP/IMP 5'-nucleotidase: yrfG.
2. Guanosine <=> Guanine. Guanosine + Orthophosphate <=> Guanine + alpha-D-Ribose 1-phosphate (R02147, EC 2.4.2.1). Catalysed by purine-nucleoside/S-methyl-5'-thioadenosine phosphorylase / adenosine deaminase: pgeF.
3. Guanine => Xanthine. Guanine + H2O <=> Xanthine + Ammonia (R01676, EC 3.5.4.3). Catalysed by guanine deaminase: guaD (LPW13_01405), LPW13_08890.
4. Xanthine => Urate. Reaction R02103 (xdhA, xdhB), as in step 7 of module M00958.

[Purine degradation, xanthine => urea (module M00546, partly present)]
1. Xanthine => Urate. Reaction R02103 (xdhA, xdhB), as in step 7 of module M00958.
2. Urate => 5-Hydroxyisourate. Reaction R02106 or R09514. No gene is listed for this step.
3. 5-Hydroxyisourate => 5-Hydroxy-2-oxo-4-ureido-2,5-dihydro-1H-imidazole-5-carboxylate. 5-Hydroxyisourate + H2O <=> 5-Hydroxy-2-oxo-4-ureido-2,5-dihydro-1H-imidazole-5-carboxylate (R06601, EC 3.5.2.17). Catalysed by 5-hydroxyisourate hydrolase: uraH (LPW13_01425).
4. 5-Hydroxy-2-oxo-4-ureido-2,5-dihydro-1H-imidazole-5-carboxylate => (S)-Allantoin. 5-Hydroxy-2-oxo-4-ureido-2,5-dihydro-1H-imidazole-5-carboxylate <=> (S)-Allantoin + CO2 (R06604, EC 4.1.1.97). Catalysed by 2-oxo-4-hydroxy-4-carboxy-5-ureidoimidazoline decarboxylase: uraD (LPW13_01420).
5. (S)-Allantoin <=> Allantoate. (S)-Allantoin + H2O <=> Allantoate (R02425, EC 3.5.2.5). Catalysed by allantoinase: puuE (LPW13_01440).
6. Allantoate <=> Urea. Reaction R02422. No gene is listed for this step.

[Further reactions]
D-Ribose 5-phosphate => 5-Phospho-alpha-D-ribose 1-diphosphate. ATP + D-Ribose 5-phosphate <=> AMP + 5-Phospho-alpha-D-ribose 1-diphosphate (R01049, EC 2.7.6.1). Catalysed by ribose-phosphate pyrophosphokinase: LPW13_02525.
AMP => Adenine. AMP + H2O <=> Adenine + D-Ribose 5-phosphate (R00182, EC 3.2.2.4). Catalysed by pyrimidine/purine-5'-nucleotide nucleosidase: ppnN (LPW13_09170).
dAMP <=> dADP. ATP + dAMP <=> ADP + dADP (R01547, EC 2.7.4.3). Catalysed by adenylate kinase: adk.
dAMP <=> Deoxyadenosine. dAMP + H2O <=> Deoxyadenosine + Orthophosphate (R02088, EC 3.1.3.5). Catalysed by 5'-nucleotidase: LPW13_06930.
Adenosine <=> Adenine. Adenosine + Orthophosphate <=> Adenine + alpha-D-Ribose 1-phosphate (R01561, EC 2.4.2.1). Catalysed by purine-nucleoside/S-methyl-5'-thioadenosine phosphorylase / adenosine deaminase: pgeF.
Xanthosine 5'-phosphate => Xanthosine. Xanthosine 5'-phosphate + H2O <=> Xanthosine + Orthophosphate (R02719, EC 3.1.3.5). Catalysed by 5'-nucleotidase: LPW13_06930.
(S)-Ureidoglycine => (S)-Ureidoglycolate. (S)-Ureidoglycine + H2O <=> (S)-Ureidoglycolate + Ammonia (R05554, EC 3.5.3.26). Catalysed by (S)-ureidoglycine aminohydrolase: LPW13_01445.
(S)-Ureidoglycolate <=> Urea + Glyoxylate. (S)-Ureidoglycolate <=> Glyoxylate + Urea (R00776, EC 4.3.2.3). Catalysed by ureidoglycolate lyase: LPW13_01450.
Urea => HCO3- + Ammonia. Urea + 2 H2O <=> HCO3- + 2 Ammonia (R13420, EC 3.5.1.5). Catalysed by urease subunit alpha: ureC (LPW13_00150); urease subunit beta: LPW13_00145; urease subunit gamma: LPW13_00140.
P1,P4-Bis(5'-adenosyl)tetraphosphate => ADP. P1,P4-Bis(5'-adenosyl)tetraphosphate + H2O <=> 2 ADP (R00125, EC 3.6.1.41). Catalysed by bis(5'-nucleosyl)-tetraphosphatase (symmetrical): LPW13_17845.
ATP => AMP. ATP + H2O <=> AMP + Diphosphate (R00087, EC 3.6.1.9). Catalysed by nucleoside triphosphate diphosphatase: mazG (LPW13_05285).
ATP => 3',5'-Cyclic AMP. ATP <=> 3',5'-Cyclic AMP + Diphosphate (R00089, EC 4.6.1.1). Catalysed by adenylate cyclase: LPW13_04775, LPW13_08905.
3',5'-Cyclic AMP => AMP. 3',5'-Cyclic AMP + H2O <=> AMP (R00191, EC 3.1.4.53). Catalysed by 3',5'-cyclic-AMP phosphodiesterase: LPW13_00030.
dGTP => dGMP. dGTP + H2O <=> dGMP + Diphosphate (R01855, EC 3.6.1.-). Catalysed by XTP/dITP diphosphohydrolase: rdgB (LPW13_15010).
dGMP <=> Deoxyguanosine. dGMP + H2O <=> Deoxyguanosine + Orthophosphate (R01968, EC 3.1.3.5). Catalysed by 5'-nucleotidase: LPW13_06930.
dGMP <=> dGDP. ATP + dGMP <=> ADP + dGDP (R02090, EC 2.7.4.8). Catalysed by guanylate kinase: gmk.
N6-Succino-2-amino-2'-deoxyadenylate => dZMP. N6-Succino-2-amino-2'-deoxyadenylate <=> dZMP + Fumarate (R12851, EC 4.3.2.2). Catalysed by adenylosuccinate lyase: purB.
dZMP => dZDP. dZMP + ATP <=> dZDP + ADP (R12852, EC 2.7.4.8). Catalysed by guanylate kinase: gmk.
dZDP => dZTP. dZDP + ATP <=> dZTP + ADP (R12853, EC 2.7.4.6). Catalysed by nucleoside-diphosphate kinase: ndk.
GTP => GMP. GTP + H2O <=> GMP + Diphosphate (R00426, EC 3.6.1.9). Catalysed by nucleoside triphosphate diphosphatase: mazG.
GTP => Guanosine 3'-diphosphate 5'-triphosphate. ATP + GTP <=> AMP + Guanosine 3'-diphosphate 5'-triphosphate (R00429, EC 2.7.6.5). Catalysed by GTP pyrophosphokinase: relA (LPW13_05280); GTP diphosphokinase / guanosine-3',5'-bis(diphosphate) 3'-diphosphatase: spoT (LPW13_16265).
Guanosine 3'-diphosphate 5'-triphosphate <=> Guanosine 3',5'-bis(diphosphate). Guanosine 3'-diphosphate 5'-triphosphate + H2O <=> Guanosine 3',5'-bis(diphosphate) + Orthophosphate (R03409, EC 3.6.1.11, 3.6.1.40). Catalysed by exopolyphosphatase / guanosine-5'-triphosphate,3'-diphosphate pyrophosphatase: LPW13_12235.
Guanosine 3',5'-bis(diphosphate) <=> GDP. Guanosine 3',5'-bis(diphosphate) + H2O <=> GDP + Diphosphate (R00336, EC 3.1.7.2). Catalysed by GTP diphosphokinase / guanosine-3',5'-bis(diphosphate) 3'-diphosphatase: spoT.
GTP => 3',5'-Cyclic GMP. GTP <=> 3',5'-Cyclic GMP + Diphosphate (R00434, EC 4.6.1.1). Catalysed by adenylate cyclase: LPW13_04775, LPW13_08905.
IDP <=> ITP. ATP + IDP <=> ADP + ITP (R00722, EC 2.7.4.6). Catalysed by nucleoside-diphosphate kinase: ndk.
ITP => IMP. ITP + H2O <=> IMP + Diphosphate (R00720, EC 3.6.1.66). Catalysed by XTP/dITP diphosphohydrolase: rdgB; nucleoside triphosphate diphosphatase: mazG.
ADP-ribose => D-Ribose 5-phosphate. ADP-ribose + H2O <=> AMP + D-Ribose 5-phosphate (R01054, EC 3.6.1.13, 3.6.1.-). Catalysed by ADP-ribose diphosphatase: LPW13_00020.
alpha-D-Ribose 1-phosphate <=> D-Ribose 5-phosphate (R01057, EC 5.4.2.2). Catalysed by phosphomannomutase / phosphoglucomutase: LPW13_16380.
XTP => Xanthosine 5'-phosphate. XTP + H2O <=> Xanthosine 5'-phosphate + Diphosphate (R02720, EC 3.6.1.66). Catalysed by XTP/dITP diphosphohydrolase: rdgB.
dIDP <=> dITP. ATP + dIDP <=> ADP + dITP (R03530, EC 2.7.4.6). Catalysed by nucleoside-diphosphate kinase: ndk.
dITP => 2'-Deoxyinosine 5'-phosphate. dITP + H2O <=> 2'-Deoxyinosine 5'-phosphate + Diphosphate (R03531, EC 3.6.1.66). Catalysed by XTP/dITP diphosphohydrolase: rdgB.
Sulfate => Adenylyl sulfate. ATP + Sulfate <=> Diphosphate + Adenylyl sulfate (R00529, EC 2.7.7.4). Catalysed by sulfate adenylyltransferase: sat (LPW13_02740).
Adenylyl sulfate => 3'-Phosphoadenylyl sulfate. ATP + Adenylyl sulfate <=> ADP + 3'-Phosphoadenylyl sulfate (R00509, EC 2.7.1.25). Catalysed by adenylylsulfate kinase: cysC (LPW13_08120).

[Compounds on the reference map, across all species]
ATP; ADP; CO2; Ammonia; AMP; GDP; Glycine; DNA; GTP; RNA; Glyoxylate; 3'-Phosphoadenylyl sulfate; Adenosine 3',5'-bisphosphate; Sulfate; L-Glutamine; ITP; Urea; IDP; D-Ribose 5-phosphate; 5-Phospho-alpha-D-ribose 1-diphosphate; IMP; dATP; GMP; Adenine; Carbamoyl phosphate; dADP; Oxalate; Adenosine; Adenylyl sulfate; Guanine; Hypoxanthine; dGTP; HCO3-; Inosine; ADP-ribose; Deoxyguanosine; dAMP; dGDP; dGMP; Urate; Xanthine; Guanosine; Allantoate; Deoxyadenosine; 3',5'-Cyclic AMP; (S)-Ureidoglycolate; alpha-D-Ribose 1-phosphate; Xanthosine 5'-phosphate; XTP; Oxalureate; 3',5'-Cyclic GMP; Guanosine 3',5'-bis(diphosphate); P1,P4-Bis(5'-adenosyl)tetraphosphate; P1,P4-Bis(5'-guanosyl) tetraphosphate; dIDP; dITP; 3'-AMP; Oxamate; Xanthosine; (S)-Ureidoglycine; (R)(-)-Allantoin; (S)-Allantoin; 2',3'-Cyclic AMP; N-Formiminoglycine; 5-Phosphoribosylamine; Aminoimidazole ribotide; Adenosine tetraphosphate; Inosine 5'-tetraphosphate; N6-(1,2-Dicarboxyethyl)-AMP; 5'-Phosphoribosylglycinamide; 5-Amino-4-imidazolecarboxyamide; 5'-Phosphoribosyl-N-formylglycinamide; P1,P4-Bis(5'-xanthosyl) tetraphosphate; Guanosine 3'-diphosphate 5'-triphosphate; 2-(Formamido)-N1-(5'-phosphoribosyl)acetamidine; 1-(5'-Phosphoribosyl)-5-amino-4-imidazolecarboxamide; 1-(5'-Phosphoribosyl)-5-formamido-4-imidazolecarboxamide; 1-(5-Phospho-D-ribosyl)-5-amino-4-imidazolecarboxylate; 1-(5'-Phosphoribosyl)-5-amino-4-(N-succinocarboxamide)-imidazole; 5-Aminoimidazole; Deoxyinosine; Urate-3-ribonucleoside; 5-Ureido-4-imidazole carboxylate; 5-Amino-4-imidazole carboxylate; Acetyl adenylate; Guanosine 3'-phosphate; 2',3'-Cyclic GMP; Imidazolone; 2'-Deoxyinosine 5'-phosphate; P1,P3-Bis(5'-adenosyl) triphosphate; 5'-Benzoylphosphoadenosine; 5'-Butyrylphosphoinosine; 5-Hydroxyisourate; 5-Hydroxy-2-oxo-4-ureido-2,5-dihydro-1H-imidazole-5-carboxylate; 5-Carboxyamino-1-(5-phospho-D-ribosyl)imidazole; N6-Succino-2-amino-2'-deoxyadenylate; dZMP; dZDP; dZTP; 8-Hydroxyadenine; 2,8-Dihydroxyadenine

[Modules complete in this genome]
De novo purine biosynthesis, PRPP + glutamine => IMP (M00048)
Adenine ribonucleotide biosynthesis, IMP => ADP,ATP (M00049)
Guanine ribonucleotide biosynthesis, IMP => GDP,GTP (M00050)
Deoxyribonucleotide biosynthesis, ADP/GDP/CDP/UDP => dATP/dGTP/dCTP/dUTP (M00053)
PRPP biosynthesis, ribose-5P => PRPP (M00005)
Guanine ribonucleotide degradation, GMP => Urate (M00959)
Adenine ribonucleotide degradation, AMP => Urate (M00958)

[Related pathways]
Pentose phosphate pathway; Arginine biosynthesis; Alanine, aspartate and glutamate metabolism; Glycine, serine and threonine metabolism; Histidine metabolism; Glyoxylate and dicarboxylate metabolism; Thiamine metabolism; Riboflavin metabolism; Folate biosynthesis
